Pathway: Carotenoid biosynthesis - Frigidibacter mobilis
KEGG pathway daa00906
Organism: Frigidibacter mobilis (Prokaryotes > Bacteria > Alphaproteobacteria > Frigidibacter)
The steps and any description are KEGG's general ones. This genome's genes are matched to them by orthology.
Class: Metabolism > Metabolism of terpenoids and polyketides

Reactions:
  Geranylgeranyl diphosphate => Prephytoene diphosphate. 2 Geranylgeranyl diphosphate <=> Diphosphate + Prephytoene diphosphate (R02065, EC 2.5.1.32). Catalysed by 15-cis-phytoene synthase: AKL17_1920.
  Prephytoene diphosphate => 15-cis-Phytoene. Prephytoene diphosphate <=> Diphosphate + 15-cis-Phytoene (R04218, EC 2.5.1.32). Catalysed by 15-cis-phytoene synthase: AKL17_1920.
  Prephytoene diphosphate => 15-cis-Phytoene. Prephytoene diphosphate <=> all-trans-Phytoene + Diphosphate (R07270, EC 2.5.1.32). Catalysed by 15-cis-phytoene synthase: AKL17_1920.
